Organism: Pisum sativum
Source: MapMan bin assignment (PLAZA 5.0)

Large subunit (3):
Psat0s1661g0040, Psat0s5127g0120, Psat5g167920

Small subunit (8):
Psat3g205200 Psat3g205000 Psat4g012920 Psat3g205160 Psat3g205240 Psat1g080440 Psat3g205280 Psat3g204960

MapMan bin: Photosynthesis > calvin cycle > ribulose-1,5-bisphosphat carboxylase/oxygenase (RuBisCo) activity > RuBisCo heterodimer
Identifier: 1.2.1.1
Parent bin: Photosynthesis > calvin cycle > ribulose-1,5-bisphosphat carboxylase/oxygenase (RuBisCo) activity
Child terms with annotated genes: Photosynthesis > calvin cycle > ribulose-1,5-bisphosphat carboxylase/oxygenase (RuBisCo) activity > RuBisCo heterodimer > large subunit (3); Photosynthesis > calvin cycle > ribulose-1,5-bisphosphat carboxylase/oxygenase (RuBisCo) activity > RuBisCo heterodimer > small subunit (8)
